Peptidoglycan recycling in Ancylobacter novellus DSM 506

Class: Cell wall biogenesis. Proteins placed by automatic annotation (unreviewed entries).

Member: anhydro-N-acetylmuramic acid kinase (EC 2.7.1.170). Genes: anmK (Snov_1340, D7A8H7)
  1,6-anhydro-N-acetyl-beta-muramate + ATP + H2O = N-acetyl-D-muramate 6-phosphate + ADP + H(+) [RHEA:24952]
